AGORA2 Enterococcus dispar ATCC 51266: Phenylalanine metabolism
Organism: Enterococcus dispar ATCC 51266
11 reactions and 15 genes.

- D-Erythrose 4-phosphate + H2O + Phosphoenolpyruvate => 2-Dehydro-3-deoxy-D-arabino-heptonate 7-phosphate + phosphate in the cytosol. 3-deoxy-D-arabino-heptulosonate 7-phosphate synthetase (EC 4.1.2.15), encoded by unknown gene and g.29867.CDS.2036 and g.29867.CDS.809.
- 2-Dehydro-3-deoxy-D-arabino-heptonate 7-phosphate => 3-Dehydroquinate + phosphate in the cytosol. 3-dehydroquinate synthase (EC 4.2.3.4), encoded by g.29867.CDS.200.
- 3-Dehydroquinate => 3-Dehydroshikimate + H2O in the cytosol. 3-dehydroquinate dehydratase, irreversible (EC 4.2.1.10), encoded by g.29867.CDS.992.
- 3-Dehydroshikimate + H+ + NADPH <=> NADP+ + Shikimate in the cytosol. shikimate dehydrogenase (EC 1.1.1.25), encoded by g.29867.CDS.40.
- ATP + Shikimate => ADP + H+ + Shikimate 5-phosphate in the cytosol. shikimate kinase (EC 2.7.1.71), encoded by 1139219.4.371_1.peg.
- Phosphoenolpyruvate + Shikimate 5-phosphate <=> 5-O-(1-Carboxyvinyl)-3-phosphoshikimate + phosphate in the cytosol. 3-phosphoshikimate 1-carboxyvinyltransferase (EC 2.5.1.19), encoded by 1139219.4.372_6.peg.
- 5-O-(1-Carboxyvinyl)-3-phosphoshikimate => chorismate + phosphate in the cytosol. chorismate synthase (EC 4.2.3.5), encoded by 1139219.4.374_9.peg.
- chorismate => Prephenate in the cytosol. chorismate mutase (EC 5.4.99.5), encoded by 1139219.4.1291_10.peg.
- L-Arogenate + Oxaloacetate <=> L-aspartate + Prephenate in the cytosol. L-arogenate:2-oxoglutarate aminotransferase (EC 2.6.1.57), encoded by 1139219.4.1472_21.peg or 1139219.4.1562_20.peg or 1139219.4.1835_21.peg or 1139219.4.2628_21.peg or 1139219.4.677_21.peg.
- H+ + Prephenate => CO2 + H2O + keto-phenylpyruvate in the cytosol. prephenate dehydratase (EC 4.2.1.51), encoded by 1139219.4.370_13.peg.
- 2-Oxoglutarate + L-phenylalanine <=> L-glutamate + keto-phenylpyruvate in the cytosol. Phenylalanine Transaminase (EC 2.6.1.1, 2.6.1.42, 2.6.1.5, 2.6.1.57, 2.6.1.58, 2.6.1.9), encoded by 1139219.4.1472_21.peg or 1139219.4.1562_20.peg or 1139219.4.1835_21.peg or 1139219.4.2628_21.peg or 1139219.4.677_21.peg.